Pathway: Valine, leucine and isoleucine biosynthesis - Paenibacillus pabuli
KEGG pathway ppab00290
Organism: Paenibacillus pabuli (Prokaryotes > Bacteria > Bacilli > Paenibacillus)
Projected from a reference pathway through KEGG orthologs, so not all of it need apply to this organism.
Class: Metabolism > Amino acid metabolism

Valine/isoleucine biosynthesis, pyruvate => valine / 2-oxobutanoate => isoleucine (module M00019, complete in this genome)
(1) Pyruvate => (S)-2-Acetolactate. (S)-2-Acetolactate + CO2 <=> 2 Pyruvate (R00226, EC 2.2.1.6). Catalysed by acetolactate synthase I/II/III large subunit: ilvB (KET34_09450), KET34_10380; acetolactate synthase I/III small subunit: ilvN (KET34_09455).
(2) (S)-2-Acetolactate <=> 3-Hydroxy-3-methyl-2-oxobutanoic acid (R05071, EC 1.1.1.86). Catalysed by ketol-acid reductoisomerase: ilvC (KET34_09460).
(3) 3-Hydroxy-3-methyl-2-oxobutanoic acid <=> (R)-2,3-Dihydroxy-3-methylbutanoate. (R)-2,3-Dihydroxy-3-methylbutanoate + NADP+ <=> 3-Hydroxy-3-methyl-2-oxobutanoic acid + NADPH + H+ (R04440, EC 1.1.1.86). Catalysed by ketol-acid reductoisomerase: ilvC.
  Alternative to steps 2-3: (S)-2-Acetolactate => (R)-2,3-Dihydroxy-3-methylbutanoate. (R)-2,3-Dihydroxy-3-methylbutanoate + NADP+ <=> (S)-2-Acetolactate + NADPH + H+ (R04439, EC 1.1.1.86). Catalysed by ketol-acid reductoisomerase: ilvC.
(4) (R)-2,3-Dihydroxy-3-methylbutanoate => 3-Methyl-2-oxobutanoic acid. (R)-2,3-Dihydroxy-3-methylbutanoate <=> 3-Methyl-2-oxobutanoic acid + H2O (R04441, EC 4.2.1.9). Catalysed by dihydroxy-acid dehydratase: ilvD (KET34_27280), ilvD (KET34_18235).
(5) 3-Methyl-2-oxobutanoic acid => L-Valine. L-Valine + 2-Oxoglutarate <=> 3-Methyl-2-oxobutanoic acid + L-Glutamate (R01214, EC 2.6.1.42). Catalysed by branched-chain amino acid aminotransferase: ilvE (KET34_27625).
(6) New starting compound: 2-Oxobutanoate => (S)-2-Aceto-2-hydroxybutanoate. Pyruvate + 2-Oxobutanoate <=> (S)-2-Aceto-2-hydroxybutanoate + CO2 (R08648, EC 2.2.1.6). Catalysed by acetolactate synthase I/II/III large subunit: ilvB, KET34_10380; acetolactate synthase I/III small subunit: ilvN.
(7) (S)-2-Aceto-2-hydroxybutanoate <=> (R)-3-Hydroxy-3-methyl-2-oxopentanoate (R05069, EC 1.1.1.86). Catalysed by ketol-acid reductoisomerase: ilvC.
(8) (R)-3-Hydroxy-3-methyl-2-oxopentanoate <=> (R)-2,3-Dihydroxy-3-methylpentanoate. (R)-2,3-Dihydroxy-3-methylpentanoate + NADP+ <=> (R)-3-Hydroxy-3-methyl-2-oxopentanoate + NADPH + H+ (R05068, EC 1.1.1.86). Catalysed by ketol-acid reductoisomerase: ilvC.
(9) (R)-2,3-Dihydroxy-3-methylpentanoate => (S)-3-Methyl-2-oxopentanoic acid. (R)-2,3-Dihydroxy-3-methylpentanoate <=> (S)-3-Methyl-2-oxopentanoic acid + H2O (R05070, EC 4.2.1.9). Catalysed by dihydroxy-acid dehydratase: ilvD.
(10) (S)-3-Methyl-2-oxopentanoic acid => L-Isoleucine. L-Isoleucine + 2-Oxoglutarate <=> (S)-3-Methyl-2-oxopentanoic acid + L-Glutamate (R02199, EC 2.6.1.42). Catalysed by branched-chain amino acid aminotransferase: ilvE.

Leucine biosynthesis, 2-oxoisovalerate => 2-oxoisocaproate (module M00432, complete in this genome)
(1) 3-Methyl-2-oxobutanoic acid + Acetyl-CoA => alpha-Isopropylmalate. alpha-Isopropylmalate + CoA <=> Acetyl-CoA + 3-Methyl-2-oxobutanoic acid + H2O (R01213, EC 2.3.3.13). Catalysed by 2-isopropylmalate synthase: KET34_07175, KET34_09465, cimA (KET34_11620).
(2) alpha-Isopropylmalate <=> (2R,3S)-3-Isopropylmalate. alpha-Isopropylmalate <=> 2-Isopropylmaleate + H2O (R03968, EC 4.2.1.33). Catalysed by 3-isopropylmalate/(R)-2-methylmalate dehydratase large subunit: leuC (KET34_21850); 3-isopropylmalate/(R)-2-methylmalate dehydratase small subunit: leuD (KET34_21845). Then: (2R,3S)-3-Isopropylmalate <=> 2-Isopropylmaleate + H2O (R04001, EC 4.2.1.33). Catalysed by 3-isopropylmalate/(R)-2-methylmalate dehydratase large subunit: leuC; 3-isopropylmalate/(R)-2-methylmalate dehydratase small subunit: leuD.
(3) (2R,3S)-3-Isopropylmalate => 4-Methyl-2-oxopentanoate. (2R,3S)-3-Isopropylmalate + NAD+ <=> (2S)-2-Isopropyl-3-oxosuccinate + NADH + H+ (R04426, EC 1.1.1.85). Catalysed by 3-isopropylmalate dehydrogenase: leuB (KET34_09475). Then: 4-Methyl-2-oxopentanoate + CO2 <=> (2S)-2-Isopropyl-3-oxosuccinate (R01652). Non-enzymatic.

Isoleucine biosynthesis, pyruvate => 2-oxobutanoate (module M00535, partly present)
(1) Pyruvate => (R)-2-Methylmalate. Reaction R07399. No gene is listed for this step.
(2) (R)-2-Methylmalate => 2-Methylmaleate. (R)-2-Methylmalate <=> 2-Methylmaleate + H2O (R03896, EC 4.2.1.35). Catalysed by 3-isopropylmalate/(R)-2-methylmalate dehydratase large subunit: leuC; 3-isopropylmalate/(R)-2-methylmalate dehydratase small subunit: leuD.
(3) 2-Methylmaleate => D-erythro-3-Methylmalate. 2-Methylmaleate + H2O <=> D-erythro-3-Methylmalate (R03898, EC 4.2.1.35). Catalysed by 3-isopropylmalate/(R)-2-methylmalate dehydratase large subunit: leuC; 3-isopropylmalate/(R)-2-methylmalate dehydratase small subunit: leuD.
(4) D-erythro-3-Methylmalate => 2-Oxobutanoate. 2-Oxobutanoate + CO2 + NADH + H+ <=> D-erythro-3-Methylmalate + NAD+ (R00994, EC 1.1.1.85). Catalysed by 3-isopropylmalate dehydrogenase: leuB.

Further reactions
  L-Threonine => 2-Oxobutanoate. L-Threonine <=> 2-Oxobutanoate + Ammonia (R00996, EC 4.3.1.19). Catalysed by threonine dehydratase: ilvA (KET34_03970).
  3-Methyl-2-oxobutanoic acid => L-Valine. L-Valine + H2O + NAD+ <=> 3-Methyl-2-oxobutanoic acid + Ammonia + NADH + H+ (R01434, EC 1.4.1.9). Catalysed by leucine dehydrogenase: KET34_01975, KET34_32805.
  (S)-3-Methyl-2-oxopentanoic acid => L-Isoleucine. L-Isoleucine + NAD+ + H2O <=> (S)-3-Methyl-2-oxopentanoic acid + Ammonia + NADH + H+ (R02196, EC 1.4.1.9). Catalysed by leucine dehydrogenase: KET34_01975, KET34_32805.
  L-Leucine <=> 4-Methyl-2-oxopentanoate. L-Leucine + H2O + NAD+ <=> 4-Methyl-2-oxopentanoate + Ammonia + NADH + H+ (R01088, EC 1.4.1.9). Catalysed by leucine dehydrogenase: KET34_01975, KET34_32805.
  L-Leucine <=> 4-Methyl-2-oxopentanoate. L-Leucine + 2-Oxoglutarate <=> 4-Methyl-2-oxopentanoate + L-Glutamate (R01090, EC 2.6.1.42). Catalysed by branched-chain amino acid aminotransferase: ilvE.

Modules complete in this genome
  Valine/isoleucine biosynthesis, pyruvate => valine / 2-oxobutanoate => isoleucine (M00019)
  Isoleucine biosynthesis, threonine => 2-oxobutanoate => isoleucine (M00570)
  Leucine biosynthesis, 2-oxoisovalerate => 2-oxoisocaproate (M00432)
